Glycerol degradation via glycerol kinase pathway in Vannielia litorea

Class: Polyol metabolism. Proteins placed by automatic annotation (unreviewed entries).

Sub-pathway: sn-glycerol 3-phosphate from glycerol
Step 1 of 1: glycerol kinase (EC 2.7.1.30). Genes: glpK (SAMN05444002_1150, A0A1N6EW75)
  glycerol + ATP = sn-glycerol 3-phosphate + ADP + H(+) [RHEA:21644]
